Alpha-ribazole biosynthesis in Magnetospirillum fulvum

Class: Nucleoside biosynthesis. Proteins placed by automatic annotation (unreviewed entries).

Sub-pathway: alpha-ribazole from 5,6-dimethylbenzimidazole
Step 1 of 2: nicotinate-nucleotide--dimethylbenzimidazole phosphoribosyltransferase (EC 2.4.2.21). Genes: cobT (SAMN04244559_00502, A0A1H6GZU7)
  5,6-dimethylbenzimidazole + nicotinate beta-D-ribonucleotide = alpha-ribazole 5'-phosphate + nicotinate + H(+) [RHEA:11196]
